Pathway: Cyanoamino acid metabolism - Peredibacter starrii
KEGG pathway psti00460
Organism: Peredibacter starrii (Prokaryotes > Bacteria > Bdellovibrionota > Peredibacter)
Projected from a reference pathway through KEGG orthologs, so not all of it need apply to this organism.
Class: Metabolism > Metabolism of other amino acids

[Reactions]
  L-Asparagine => L-Aspartate. L-Asparagine + H2O <=> L-Aspartate + Ammonia (R00485, EC 3.5.1.1). Catalysed by L-asparaginase: SOO65_05570.
  3-Cyano-L-alanine => gamma-Glutamyl-beta-cyanoalanine. 3-Cyano-L-alanine + L-Glutamate <=> gamma-Glutamyl-beta-cyanoalanine + H2O (R03970, EC 2.3.2.2). Catalysed by gamma-glutamyltranspeptidase / glutathione hydrolase: ggt (SOO65_11615).
  3-Aminopropiononitrile => gamma-Glutamyl-beta-aminopropiononitrile. 3-Aminopropiononitrile + L-Glutamate <=> gamma-Glutamyl-beta-aminopropiononitrile + H2O (R03971, EC 2.3.2.2). Catalysed by gamma-glutamyltranspeptidase / glutathione hydrolase: ggt.
  Glycine <=> L-Serine. 5,10-Methylenetetrahydrofolate + Glycine + H2O <=> Tetrahydrofolate + L-Serine (R00945, EC 2.1.2.1). Catalysed by glycine hydroxymethyltransferase: glyA (SOO65_05075).
